EMBL GEMs Herbaspirillum chlorophenolicum CPW301: Glycine and Serine Metabolism
Organism: Herbaspirillum chlorophenolicum CPW301
9 reactions and 13 genes.
The model file names no subsystems; reactions are grouped by the subsystem or pathway that their identifiers have in BiGG, VMH, KEGG or MetaCyc, so a group may be only a fragment of its pathway.

1. D-serine dehydrogenase (DSERDHr)
   NADP+ + D-Serine <=> 2-Aminomalonate semialdehyde + H+ + NADPH  (cytosol)
   Genes: WP_050468416.1

2. L-serine dehydrogenase (LSERDHr), EC 1.1.1.276
   NADP+ + L-Serine <=> 2-Aminomalonate semialdehyde + H+ + NADPH  (cytosol)
   Genes: WP_050468416.1

3. Glycerate kinase (GLYCK2), EC 2.7.1.31
   ATP + (R)-Glycerate => D-Glycerate 2-phosphate + ADP + H+  (cytosol)
   Genes: WP_050466443.1

4. Phosphoglycerate dehydrogenase (PGCD), EC 1.1.1.95
   3-Phospho-D-glycerate + NAD+ => 3-Phosphohydroxypyruvate + H+ + NADH  (cytosol)
   Genes: WP_050467654.1 or WP_050468061.1 or WP_050468900.1 or WP_050469493.1

5. Phosphoserine transaminase (PSERT), EC 2.6.1.52
   3-Phosphohydroxypyruvate + L-Glutamate => 2-Oxoglutarate + O-Phospho-L-serine  (cytosol)
   Genes: WP_050470427.1

6. Phosphoserine phosphatase (L-serine) (PSP_L), EC 3.1.3.3
   H2O + O-Phospho-L-serine => Phosphate + L-Serine  (cytosol)
   Genes: WP_050468319.1 or WP_050470126.1

7. Glycine hydroxymethyltransferase, reversible (GHMT2r), EC 2.1.2.1
   L-Serine + 5,6,7,8-Tetrahydrofolate <=> Glycine + H2O + 5,10-Methylenetetrahydrofolate  (cytosol)
   Genes: WP_050468417.1

8. Glycine C-acetyltransferase (GLYAT), EC 2.3.1.37
   Acetyl-CoA + Glycine <=> L-2-Amino-3-oxobutanoate + CoA  (cytosol)

9. L-serine deaminase (SERD_L), EC 4.3.1.19
   L-Serine => Ammonium + Pyruvate  (cytosol)
   Genes: WP_050466208.1 or WP_050466790.1 or WP_050468812.1